IMP biosynthesis via salvage pathway in Knoellia aerolata DSM 18566

Class: Purine metabolism. Proteins placed by automatic annotation (unreviewed entries).

Sub-pathway: IMP from hypoxanthine
Step 1 of 1: hypoxanthine phosphoribosyltransferase (EC 2.4.2.8). Genes: N801_13150 (A0A0A0JTY4)
  GMP + diphosphate = guanine + 5-phospho-alpha-D-ribose 1-diphosphate [RHEA:25424]
  IMP + diphosphate = hypoxanthine + 5-phospho-alpha-D-ribose 1-diphosphate [RHEA:17973]
